GMP biosynthesis via salvage pathway in Tistlia consotensis USBA 355

Class: Purine metabolism. Proteins placed by automatic annotation (unreviewed entries).

Sub-pathway: GMP from guanine
Step 1 of 1: hypoxanthine phosphoribosyltransferase (EC 2.4.2.8); xanthine phosphoribosyltransferase (EC 2.4.2.22). Genes: gpt (SAMN05428998_101611, A0A1Y6B5T9)
  IMP + diphosphate = hypoxanthine + 5-phospho-alpha-D-ribose 1-diphosphate [RHEA:17973]
  GMP + diphosphate = guanine + 5-phospho-alpha-D-ribose 1-diphosphate [RHEA:25424]
  XMP + diphosphate = xanthine + 5-phospho-alpha-D-ribose 1-diphosphate [RHEA:10800]
